orange1.1g022728m.g targets (part 1 of 2)
Citrus sinensis, PlantRegMap

Method: promoter scan with the factor's binding motif, no further support

Genes with the motif in their promoter (1695):
orange1.1g021264m.g orange1.1g039955m.g orange1.1g018362m.g orange1.1g038614m.g orange1.1g024416m.g orange1.1g023475m.g orange1.1g008060m.g orange1.1g039428m.g orange1.1g021718m.g orange1.1g032965m.g orange1.1g009299m.g orange1.1g028535m.g orange1.1g004535m.g orange1.1g016078m.g orange1.1g024721m.g orange1.1g045445m.g orange1.1g038654m.g orange1.1g013202m.g orange1.1g007321m.g orange1.1g008078m.g orange1.1g045569m.g orange1.1g035692m.g orange1.1g018817m.g orange1.1g040987m.g orange1.1g027044m.g
orange1.1g018623m.g orange1.1g045962m.g orange1.1g048619m.g orange1.1g006762m.g orange1.1g042418m.g orange1.1g034961m.g orange1.1g013062m.g orange1.1g044264m.g orange1.1g004415m.g orange1.1g003052m.g orange1.1g039074m.g orange1.1g042605m.g orange1.1g037446m.g orange1.1g040458m.g orange1.1g047621m.g orange1.1g006010m.g orange1.1g010192m.g orange1.1g045926m.g orange1.1g023653m.g orange1.1g014765m.g orange1.1g047177m.g orange1.1g047182m.g orange1.1g004893m.g orange1.1g007796m.g orange1.1g010169m.g
orange1.1g033354m.g orange1.1g035486m.g orange1.1g046992m.g orange1.1g043024m.g orange1.1g033985m.g orange1.1g044290m.g orange1.1g027849m.g orange1.1g006181m.g orange1.1g046091m.g orange1.1g038722m.g orange1.1g030669m.g orange1.1g001954m.g orange1.1g036650m.g orange1.1g041802m.g orange1.1g007149m.g orange1.1g019634m.g orange1.1g001636m.g orange1.1g004294m.g orange1.1g005574m.g orange1.1g030585m.g orange1.1g030711m.g orange1.1g000624m.g orange1.1g041801m.g orange1.1g036024m.g orange1.1g046166m.g
orange1.1g029757m.g orange1.1g046732m.g orange1.1g008561m.g orange1.1g015337m.g orange1.1g031562m.g orange1.1g043251m.g orange1.1g012080m.g orange1.1g028705m.g orange1.1g019630m.g orange1.1g037825m.g orange1.1g042852m.g orange1.1g008622m.g orange1.1g014326m.g orange1.1g012004m.g orange1.1g038226m.g orange1.1g008314m.g orange1.1g007654m.g orange1.1g012196m.g orange1.1g035848m.g orange1.1g002402m.g orange1.1g038518m.g orange1.1g007486m.g orange1.1g042216m.g orange1.1g037850m.g orange1.1g035814m.g
orange1.1g003870m.g orange1.1g048650m.g orange1.1g038446m.g orange1.1g032182m.g orange1.1g040933m.g orange1.1g046396m.g orange1.1g041482m.g orange1.1g013990m.g orange1.1g012327m.g orange1.1g015140m.g orange1.1g008215m.g orange1.1g036506m.g orange1.1g014612m.g orange1.1g001380m.g orange1.1g003354m.g orange1.1g021071m.g orange1.1g042934m.g orange1.1g014366m.g orange1.1g008842m.g orange1.1g006373m.g orange1.1g008559m.g orange1.1g018585m.g orange1.1g012577m.g orange1.1g011300m.g orange1.1g033902m.g
orange1.1g018669m.g orange1.1g047939m.g orange1.1g036653m.g orange1.1g045454m.g orange1.1g014837m.g orange1.1g037071m.g orange1.1g035656m.g orange1.1g045134m.g orange1.1g045452m.g orange1.1g033125m.g orange1.1g008520m.g orange1.1g038530m.g orange1.1g042851m.g orange1.1g027281m.g orange1.1g023847m.g orange1.1g034012m.g orange1.1g005295m.g orange1.1g005857m.g orange1.1g032610m.g orange1.1g009772m.g orange1.1g037505m.g orange1.1g016325m.g orange1.1g028030m.g orange1.1g040513m.g orange1.1g012474m.g
orange1.1g040237m.g orange1.1g024428m.g orange1.1g042398m.g orange1.1g019303m.g orange1.1g046335m.g orange1.1g005214m.g orange1.1g030547m.g orange1.1g006125m.g orange1.1g042679m.g orange1.1g048158m.g orange1.1g035714m.g orange1.1g021864m.g orange1.1g036522m.g orange1.1g011935m.g orange1.1g019444m.g orange1.1g041967m.g orange1.1g002249m.g orange1.1g043472m.g orange1.1g008167m.g orange1.1g027379m.g orange1.1g046499m.g orange1.1g041996m.g orange1.1g037785m.g orange1.1g032353m.g orange1.1g036193m.g
orange1.1g014413m.g orange1.1g023044m.g orange1.1g022116m.g orange1.1g047209m.g orange1.1g013220m.g orange1.1g024134m.g orange1.1g025273m.g orange1.1g035808m.g orange1.1g029412m.g orange1.1g004517m.g orange1.1g039337m.g orange1.1g019063m.g orange1.1g020440m.g orange1.1g012501m.g orange1.1g040722m.g orange1.1g031783m.g orange1.1g045447m.g orange1.1g028808m.g orange1.1g036340m.g orange1.1g001174m.g orange1.1g046136m.g orange1.1g043459m.g orange1.1g026346m.g orange1.1g002211m.g orange1.1g040219m.g
orange1.1g011376m.g orange1.1g046440m.g orange1.1g042050m.g orange1.1g045158m.g orange1.1g003442m.g orange1.1g043722m.g orange1.1g045441m.g orange1.1g025038m.g orange1.1g026436m.g orange1.1g047110m.g orange1.1g008891m.g orange1.1g016486m.g orange1.1g045906m.g orange1.1g032729m.g orange1.1g027259m.g orange1.1g032628m.g orange1.1g047154m.g orange1.1g037589m.g orange1.1g042006m.g orange1.1g035407m.g orange1.1g017237m.g orange1.1g037151m.g orange1.1g038994m.g orange1.1g043741m.g orange1.1g020995m.g
orange1.1g023727m.g orange1.1g005858m.g orange1.1g041769m.g orange1.1g045213m.g orange1.1g016553m.g orange1.1g039054m.g orange1.1g016624m.g orange1.1g009432m.g orange1.1g038027m.g orange1.1g042754m.g orange1.1g034722m.g orange1.1g037787m.g orange1.1g014897m.g orange1.1g041799m.g orange1.1g039104m.g orange1.1g037047m.g orange1.1g039009m.g orange1.1g048792m.g orange1.1g046796m.g orange1.1g022178m.g orange1.1g008252m.g orange1.1g004565m.g orange1.1g041048m.g orange1.1g013184m.g orange1.1g030274m.g
orange1.1g004377m.g orange1.1g044333m.g orange1.1g009588m.g orange1.1g033168m.g orange1.1g016095m.g orange1.1g009448m.g orange1.1g025243m.g orange1.1g035586m.g orange1.1g041788m.g orange1.1g013228m.g orange1.1g028509m.g orange1.1g047608m.g orange1.1g014022m.g orange1.1g045399m.g orange1.1g026548m.g orange1.1g038558m.g orange1.1g039708m.g orange1.1g038418m.g orange1.1g033901m.g orange1.1g007197m.g orange1.1g008275m.g orange1.1g037463m.g orange1.1g032984m.g orange1.1g035842m.g orange1.1g039226m.g
orange1.1g000586m.g orange1.1g023423m.g orange1.1g048709m.g orange1.1g048329m.g orange1.1g015437m.g orange1.1g042475m.g orange1.1g032247m.g orange1.1g039373m.g orange1.1g008428m.g orange1.1g016064m.g orange1.1g035867m.g orange1.1g004959m.g orange1.1g035868m.g orange1.1g034915m.g orange1.1g008104m.g orange1.1g046979m.g orange1.1g020491m.g orange1.1g005749m.g orange1.1g045376m.g orange1.1g044240m.g orange1.1g037464m.g orange1.1g041453m.g orange1.1g023409m.g orange1.1g044020m.g orange1.1g042188m.g
orange1.1g014551m.g orange1.1g036074m.g orange1.1g036637m.g orange1.1g042393m.g orange1.1g033919m.g orange1.1g040418m.g orange1.1g000717m.g orange1.1g015322m.g orange1.1g041057m.g orange1.1g020992m.g orange1.1g033223m.g orange1.1g032116m.g orange1.1g043371m.g orange1.1g009085m.g orange1.1g048775m.g orange1.1g044661m.g orange1.1g046627m.g orange1.1g014438m.g orange1.1g043992m.g orange1.1g001071m.g orange1.1g048657m.g orange1.1g011439m.g orange1.1g002549m.g orange1.1g031168m.g orange1.1g040792m.g
orange1.1g036665m.g orange1.1g011942m.g orange1.1g043557m.g orange1.1g010403m.g orange1.1g037336m.g orange1.1g042179m.g orange1.1g032814m.g orange1.1g024795m.g orange1.1g039355m.g orange1.1g021941m.g orange1.1g040472m.g orange1.1g041999m.g orange1.1g014266m.g orange1.1g037320m.g orange1.1g000301m.g orange1.1g030706m.g orange1.1g039779m.g orange1.1g009524m.g orange1.1g047710m.g orange1.1g016487m.g orange1.1g040322m.g orange1.1g003951m.g orange1.1g004849m.g orange1.1g008728m.g orange1.1g037587m.g
orange1.1g040698m.g orange1.1g021524m.g orange1.1g044365m.g orange1.1g014513m.g orange1.1g045634m.g orange1.1g032011m.g orange1.1g023897m.g orange1.1g028297m.g orange1.1g011535m.g orange1.1g001785m.g orange1.1g034073m.g orange1.1g026982m.g orange1.1g011498m.g orange1.1g014411m.g orange1.1g010434m.g orange1.1g047753m.g orange1.1g025176m.g orange1.1g036031m.g orange1.1g003548m.g orange1.1g009837m.g orange1.1g030468m.g orange1.1g021598m.g orange1.1g048295m.g orange1.1g010547m.g orange1.1g043014m.g
orange1.1g032375m.g orange1.1g036145m.g orange1.1g040522m.g orange1.1g048504m.g orange1.1g018104m.g orange1.1g046011m.g orange1.1g044822m.g orange1.1g035566m.g orange1.1g018233m.g orange1.1g040506m.g orange1.1g021703m.g orange1.1g005183m.g orange1.1g029547m.g orange1.1g044800m.g orange1.1g044349m.g orange1.1g032761m.g orange1.1g037971m.g orange1.1g046981m.g orange1.1g035682m.g orange1.1g036355m.g orange1.1g040398m.g orange1.1g041564m.g orange1.1g046613m.g orange1.1g047861m.g orange1.1g034997m.g
orange1.1g032310m.g orange1.1g039107m.g orange1.1g036950m.g orange1.1g002555m.g orange1.1g022512m.g orange1.1g040440m.g orange1.1g007616m.g orange1.1g001679m.g orange1.1g033443m.g orange1.1g024814m.g orange1.1g042433m.g orange1.1g005610m.g orange1.1g045553m.g orange1.1g036178m.g orange1.1g012982m.g orange1.1g040450m.g orange1.1g029908m.g orange1.1g021191m.g orange1.1g040898m.g orange1.1g042282m.g orange1.1g039092m.g orange1.1g002782m.g orange1.1g036413m.g orange1.1g048444m.g orange1.1g030990m.g
orange1.1g045965m.g orange1.1g027889m.g orange1.1g037814m.g orange1.1g046789m.g orange1.1g018944m.g orange1.1g018218m.g orange1.1g024577m.g orange1.1g040456m.g orange1.1g041836m.g orange1.1g018356m.g orange1.1g005092m.g orange1.1g041724m.g orange1.1g003932m.g orange1.1g018547m.g orange1.1g048756m.g orange1.1g040777m.g orange1.1g038981m.g orange1.1g036908m.g orange1.1g022516m.g orange1.1g028913m.g orange1.1g035595m.g orange1.1g010520m.g orange1.1g033032m.g orange1.1g011737m.g orange1.1g048582m.g
orange1.1g048665m.g orange1.1g044777m.g orange1.1g023354m.g orange1.1g040068m.g orange1.1g037231m.g orange1.1g035919m.g orange1.1g005137m.g orange1.1g035443m.g orange1.1g046054m.g orange1.1g038839m.g orange1.1g015239m.g orange1.1g036601m.g orange1.1g006083m.g orange1.1g046114m.g orange1.1g014357m.g orange1.1g030583m.g orange1.1g033307m.g orange1.1g028481m.g orange1.1g016458m.g orange1.1g004812m.g orange1.1g038468m.g orange1.1g023342m.g orange1.1g036454m.g orange1.1g006199m.g orange1.1g014221m.g
orange1.1g015093m.g orange1.1g031601m.g orange1.1g045794m.g orange1.1g040434m.g orange1.1g011238m.g orange1.1g039646m.g orange1.1g045784m.g orange1.1g005257m.g orange1.1g009679m.g orange1.1g042508m.g orange1.1g016702m.g orange1.1g028569m.g orange1.1g042977m.g orange1.1g014693m.g orange1.1g037272m.g orange1.1g019748m.g orange1.1g034985m.g orange1.1g043892m.g orange1.1g037643m.g orange1.1g038820m.g orange1.1g043400m.g orange1.1g039031m.g orange1.1g040747m.g orange1.1g040749m.g orange1.1g037966m.g
orange1.1g018156m.g orange1.1g004938m.g orange1.1g001274m.g orange1.1g014869m.g orange1.1g035690m.g orange1.1g042941m.g orange1.1g029037m.g orange1.1g044121m.g orange1.1g020901m.g orange1.1g021710m.g orange1.1g042559m.g orange1.1g007760m.g orange1.1g042486m.g orange1.1g003931m.g orange1.1g040756m.g orange1.1g047266m.g orange1.1g038295m.g orange1.1g039631m.g orange1.1g041420m.g orange1.1g042025m.g orange1.1g012729m.g orange1.1g013633m.g orange1.1g046907m.g orange1.1g005440m.g orange1.1g045331m.g
orange1.1g034747m.g orange1.1g030665m.g orange1.1g012689m.g orange1.1g018820m.g orange1.1g023143m.g orange1.1g044095m.g orange1.1g024515m.g orange1.1g026987m.g orange1.1g032802m.g orange1.1g047322m.g orange1.1g046338m.g orange1.1g016774m.g orange1.1g041873m.g orange1.1g038417m.g orange1.1g012231m.g orange1.1g043749m.g orange1.1g039549m.g orange1.1g019823m.g orange1.1g010649m.g orange1.1g047910m.g orange1.1g019650m.g orange1.1g044268m.g orange1.1g038977m.g orange1.1g039228m.g orange1.1g048594m.g
orange1.1g019213m.g orange1.1g024602m.g orange1.1g031919m.g orange1.1g035911m.g orange1.1g011645m.g orange1.1g038710m.g orange1.1g045639m.g orange1.1g047611m.g orange1.1g001181m.g orange1.1g012711m.g orange1.1g021202m.g orange1.1g013133m.g orange1.1g046616m.g orange1.1g045917m.g orange1.1g037693m.g orange1.1g034710m.g orange1.1g034923m.g orange1.1g044941m.g orange1.1g048794m.g orange1.1g045785m.g orange1.1g007916m.g orange1.1g005901m.g orange1.1g040930m.g orange1.1g037530m.g orange1.1g048411m.g
orange1.1g032443m.g orange1.1g013905m.g orange1.1g022728m.g orange1.1g004064m.g orange1.1g042871m.g orange1.1g002746m.g orange1.1g005469m.g orange1.1g045163m.g orange1.1g045270m.g orange1.1g047533m.g orange1.1g047572m.g orange1.1g044273m.g orange1.1g040328m.g orange1.1g046071m.g orange1.1g045660m.g orange1.1g041827m.g orange1.1g015940m.g orange1.1g042333m.g orange1.1g021866m.g orange1.1g003856m.g orange1.1g002770m.g orange1.1g015489m.g orange1.1g025401m.g orange1.1g040100m.g orange1.1g037896m.g
orange1.1g026388m.g orange1.1g043001m.g orange1.1g044728m.g orange1.1g046773m.g orange1.1g000645m.g orange1.1g020277m.g orange1.1g037897m.g orange1.1g002538m.g orange1.1g037586m.g orange1.1g041468m.g orange1.1g042600m.g orange1.1g017740m.g orange1.1g046164m.g orange1.1g014480m.g orange1.1g044440m.g orange1.1g039359m.g orange1.1g042357m.g orange1.1g043969m.g orange1.1g012739m.g orange1.1g036462m.g orange1.1g042461m.g orange1.1g045524m.g orange1.1g038948m.g orange1.1g009985m.g orange1.1g040558m.g
orange1.1g001405m.g orange1.1g048791m.g orange1.1g030698m.g orange1.1g023543m.g orange1.1g045692m.g orange1.1g037941m.g orange1.1g009833m.g orange1.1g035383m.g orange1.1g026183m.g orange1.1g017106m.g orange1.1g034509m.g orange1.1g048435m.g orange1.1g024362m.g orange1.1g011469m.g orange1.1g033961m.g orange1.1g040760m.g orange1.1g040730m.g orange1.1g036204m.g orange1.1g036694m.g orange1.1g014956m.g orange1.1g041840m.g orange1.1g048730m.g orange1.1g040363m.g orange1.1g021397m.g orange1.1g046514m.g
orange1.1g046304m.g orange1.1g042321m.g orange1.1g025033m.g orange1.1g042421m.g orange1.1g006464m.g orange1.1g026015m.g orange1.1g046576m.g orange1.1g023498m.g orange1.1g040858m.g orange1.1g017122m.g orange1.1g046502m.g orange1.1g025474m.g orange1.1g006817m.g orange1.1g025351m.g orange1.1g013780m.g orange1.1g014482m.g orange1.1g018227m.g orange1.1g018565m.g orange1.1g007397m.g orange1.1g048572m.g orange1.1g022103m.g orange1.1g005591m.g orange1.1g047850m.g orange1.1g036544m.g orange1.1g003725m.g
orange1.1g007427m.g orange1.1g017595m.g orange1.1g021061m.g orange1.1g013395m.g orange1.1g047719m.g orange1.1g005894m.g orange1.1g030829m.g orange1.1g037988m.g orange1.1g024432m.g orange1.1g003070m.g orange1.1g039654m.g orange1.1g040476m.g orange1.1g043849m.g orange1.1g024499m.g orange1.1g047150m.g orange1.1g046111m.g orange1.1g043576m.g orange1.1g011373m.g orange1.1g040210m.g orange1.1g036862m.g orange1.1g014638m.g orange1.1g047056m.g orange1.1g042485m.g orange1.1g022492m.g orange1.1g043122m.g
orange1.1g014536m.g orange1.1g040115m.g orange1.1g033600m.g orange1.1g025356m.g orange1.1g009344m.g orange1.1g047115m.g orange1.1g009755m.g orange1.1g017456m.g orange1.1g047144m.g orange1.1g000414m.g orange1.1g044697m.g orange1.1g040802m.g orange1.1g024024m.g orange1.1g043929m.g orange1.1g012924m.g orange1.1g015804m.g orange1.1g028847m.g orange1.1g027095m.g orange1.1g041984m.g orange1.1g043088m.g orange1.1g042694m.g orange1.1g010704m.g orange1.1g048681m.g orange1.1g047285m.g orange1.1g022632m.g
orange1.1g013934m.g orange1.1g048629m.g orange1.1g007525m.g orange1.1g045549m.g orange1.1g040213m.g orange1.1g027567m.g orange1.1g035374m.g orange1.1g047569m.g orange1.1g045903m.g orange1.1g022369m.g orange1.1g046552m.g orange1.1g037622m.g orange1.1g029132m.g orange1.1g012504m.g orange1.1g029090m.g orange1.1g038071m.g orange1.1g037882m.g orange1.1g016076m.g orange1.1g010995m.g orange1.1g011325m.g orange1.1g018428m.g orange1.1g038781m.g orange1.1g020410m.g orange1.1g041454m.g orange1.1g038762m.g
orange1.1g006833m.g orange1.1g018034m.g orange1.1g040986m.g orange1.1g037414m.g orange1.1g011106m.g orange1.1g039475m.g orange1.1g039142m.g orange1.1g029535m.g orange1.1g029917m.g orange1.1g008185m.g orange1.1g005316m.g orange1.1g036271m.g orange1.1g037952m.g orange1.1g024551m.g orange1.1g002836m.g orange1.1g044183m.g orange1.1g048072m.g orange1.1g003511m.g orange1.1g043344m.g orange1.1g040741m.g orange1.1g012973m.g orange1.1g026111m.g orange1.1g031724m.g orange1.1g044648m.g orange1.1g000920m.g
orange1.1g038845m.g orange1.1g029705m.g orange1.1g035210m.g orange1.1g013439m.g orange1.1g048245m.g orange1.1g032549m.g orange1.1g003934m.g orange1.1g035793m.g orange1.1g037554m.g orange1.1g042587m.g orange1.1g036054m.g orange1.1g037138m.g orange1.1g009610m.g orange1.1g018242m.g orange1.1g042555m.g orange1.1g035754m.g orange1.1g009174m.g orange1.1g007869m.g orange1.1g048561m.g orange1.1g040823m.g orange1.1g006846m.g orange1.1g044622m.g orange1.1g017653m.g orange1.1g029346m.g orange1.1g045402m.g
orange1.1g014140m.g orange1.1g007839m.g orange1.1g037037m.g orange1.1g043187m.g orange1.1g016967m.g orange1.1g047149m.g orange1.1g040726m.g orange1.1g040752m.g orange1.1g046598m.g orange1.1g019282m.g orange1.1g047316m.g orange1.1g013435m.g orange1.1g015429m.g orange1.1g042250m.g orange1.1g038261m.g orange1.1g022007m.g orange1.1g001225m.g orange1.1g038750m.g orange1.1g045609m.g orange1.1g012870m.g orange1.1g005443m.g orange1.1g014892m.g orange1.1g046885m.g orange1.1g030372m.g orange1.1g021442m.g
orange1.1g046469m.g orange1.1g035609m.g orange1.1g026058m.g orange1.1g035629m.g orange1.1g001801m.g orange1.1g040374m.g orange1.1g031301m.g orange1.1g042301m.g orange1.1g047276m.g orange1.1g038853m.g orange1.1g002625m.g orange1.1g024860m.g orange1.1g044906m.g orange1.1g005843m.g orange1.1g001604m.g orange1.1g040915m.g orange1.1g013745m.g orange1.1g023881m.g orange1.1g015027m.g orange1.1g003501m.g orange1.1g047512m.g orange1.1g010816m.g orange1.1g043802m.g orange1.1g034123m.g orange1.1g001680m.g
